Organism: Nonlabens tegetincola. Proteins placed by automatic annotation (unreviewed entries).

Sub-pathway: 4-methyl-5-(2-phosphoethyl)-thiazole from 5-(2-hydroxyethyl)-4-methylthiazole
Step 1 of 1: hydroxyethylthiazole kinase (EC 2.7.1.50). Genes: thiM (JCM19294_2083, A0A090Q0N4)
  5-(2-hydroxyethyl)-4-methylthiazole + ATP = 4-methyl-5-(2-phosphooxyethyl)-thiazole + ADP + H(+) [RHEA:24212]

Sub-pathway: thiamine phosphate from 4-amino-2-methyl-5-diphosphomethylpyrimidine and 4-methyl-5-(2-phosphoethyl)-thiazole
Step 1 of 1: thiamine phosphate synthase (EC 2.5.1.3). Genes: thiE (JCM19294_2082, A0A090Q0H4)
  2-[(2R,5Z)-2-carboxy-4-methylthiazol-5(2H)-ylidene]ethyl phosphate + 4-amino-2-methyl-5-(diphosphooxymethyl)pyrimidine + 2 H(+) = thiamine phosphate + CO2 + diphosphate [RHEA:47844]
  2-(2-carboxy-4-methylthiazol-5-yl)ethyl phosphate + 4-amino-2-methyl-5-(diphosphooxymethyl)pyrimidine + 2 H(+) = thiamine phosphate + CO2 + diphosphate [RHEA:47848]
  4-methyl-5-(2-phosphooxyethyl)-thiazole + 4-amino-2-methyl-5-(diphosphooxymethyl)pyrimidine + H(+) = thiamine phosphate + diphosphate [RHEA:22328]

Sub-pathway: thiamine diphosphate from thiamine phosphate
Step 1 of 1: thiamine-phosphate kinase (EC 2.7.4.16). Genes: thiL (JCM19294_2594, A0A090Q0V3)
  thiamine phosphate + ATP = thiamine diphosphate + ADP [RHEA:15913]

Not placed at a step:
Member: aminopyrimidine aminohydrolase (EC 3.5.99.2). Genes: JCM19294_2081 (A0A090Q4A1)
  4-amino-5-aminomethyl-2-methylpyrimidine + H2O = 4-amino-5-hydroxymethyl-2-methylpyrimidine + NH4(+) [RHEA:31799]
  thiamine + H2O = 5-(2-hydroxyethyl)-4-methylthiazole + 4-amino-5-hydroxymethyl-2-methylpyrimidine + H(+) [RHEA:17509]

Pathway: thiamine diphosphate biosynthesis (cofactor biosynthesis) in Nonlabens tegetincola.
